Cell cycle organisation > mitosis and meiosis > sister chromatid separation > meiosis II spindle orientation
Oryza brachyantha, MapMan bin assignment (PLAZA 5.0)

Identifier: 13.3.4.6
Parent bin: Cell cycle organisation > mitosis and meiosis > sister chromatid separation
Child terms with annotated genes: Cell cycle organisation > mitosis and meiosis > sister chromatid separation > meiosis II spindle orientation > regulatory protein (JASON) (2)

Cell cycle organisation > mitosis and meiosis > sister chromatid separation > meiosis II spindle orientation > regulatory protein (JASON) (2):
OB06G32030, OB02G14440
